Organism: Jeotgalibacillus alimentarius. Proteins placed by automatic annotation (unreviewed entries).

Member: ribonucleoside-diphosphate reductase (EC 1.17.4.1). Genes: KP77_12320 (A0A0C2RN77), KP77_12310 (A0A0C2SCM3)
  a 2'-deoxyribonucleoside 5'-diphosphate + [thioredoxin]-disulfide + H2O = a ribonucleoside 5'-diphosphate + [thioredoxin]-dithiol [RHEA:23252]

Pathway: DNA replication (genetic information processing) in Jeotgalibacillus alimentarius.
